Organism: Lotus japonicus
Source: MapMan bin assignment (MapMan store resource 543)

Genes assigned to this bin (1):
- lotjagi1g1v0612400

MapMan bin: RNA biosynthesis > RNA polymerase II-dependent transcription > transcription co-activation > SAGA complex > HAT histone acetyltransferase module > component SGF29
Identifier: 15.3.4.3.1.4
Parent bin: RNA biosynthesis > RNA polymerase II-dependent transcription > transcription co-activation > SAGA complex > HAT histone acetyltransferase module
